EMBL GEMs Thioclava indica DT23 4: Tyrosine, Tryptophan, and Phenylalanine Metabolism
Organism: Thioclava indica DT23 4
20 reactions and 27 genes.
The model file names no subsystems; reactions are grouped by the subsystem or pathway that their identifiers have in BiGG, VMH, KEGG or MetaCyc, so a group may be only a fragment of its pathway.

1. 3-deoxy-D-arabino-heptulosonate 7-phosphate synthetase, EC 2.5.1.54
   D-Erythrose 4-phosphate + H2O + Phosphoenolpyruvate -> 2-Dehydro-3-deoxy-D-arabino-heptonate 7-phosphate + Phosphate  (cytosol)
   Genes: WP_038128112.1

2. 3-dehydroquinate synthase, EC 4.2.3.4
   2-Dehydro-3-deoxy-D-arabino-heptonate 7-phosphate -> 3-Dehydroquinate + Phosphate  (cytosol)
   Genes: WP_038132551.1

3. 3-dehydroquinate dehydratase, irreversible, EC 4.2.1.10
   3-Dehydroquinate -> 3-Dehydroshikimate + H2O  (cytosol)
   Genes: WP_038130139.1

4. Shikimate dehydrogenase, EC 1.1.1.282
   3-Dehydroshikimate + H+ + Nicotinamide adenine dinucleotide phosphate - reduced <-> Nicotinamide adenine dinucleotide phosphate + Shikimate  (cytosol)
   Genes: WP_038128380.1

5. Shikimate kinase, EC 2.7.1.71
   ATP + Shikimate -> ADP + H+ + Shikimate 5-phosphate  (cytosol)
   Genes: WP_038132744.1

6. 3-phosphoshikimate 1-carboxyvinyltransferase, EC 2.5.1.19
   Phosphoenolpyruvate + Shikimate 5-phosphate <-> 5-O-(1-Carboxyvinyl)-3-phosphoshikimate + Phosphate  (cytosol)
   Genes: WP_038127376.1

7. Chorismate synthase, EC 4.2.3.5
   5-O-(1-Carboxyvinyl)-3-phosphoshikimate -> Chorismate + Phosphate  (cytosol)
   Genes: WP_038128582.1

8. Anthranilate synthase, EC 4.1.3.27
   Chorismate + L-Glutamine -> Anthranilate + L-Glutamate + H+ + Pyruvate  (cytosol)
   Genes: WP_038127402.1 and WP_038127404.1

9. Anthranilate phosphoribosyltransferase, EC 2.4.2.18
   Anthranilate + 5-Phospho-alpha-D-ribose 1-diphosphate -> Diphosphate + N-(5-Phospho-D-ribosyl)anthranilate  (cytosol)
   Genes: WP_038127405.1

10. Phosphoribosylanthranilate isomerase (irreversible), EC 5.3.1.24
   N-(5-Phospho-D-ribosyl)anthranilate -> 1-(2-Carboxyphenylamino)-1-deoxy-D-ribulose 5-phosphate  (cytosol)
   Genes: WP_051696957.1

11. Indole-3-glycerol-phosphate synthase, EC 4.1.1.48
   1-(2-Carboxyphenylamino)-1-deoxy-D-ribulose 5-phosphate + H+ -> C'-(3-Indolyl)-glycerol 3-phosphate + CO2 + H2O  (cytosol)
   Genes: WP_038127406.1

12. Tryptophan synthase (indoleglycerol phosphate), EC 4.2.1.20
   C'-(3-Indolyl)-glycerol 3-phosphate + L-Serine -> Glyceraldehyde 3-phosphate + H2O + L-Tryptophan  (cytosol)
   Genes: WP_038127365.1 and WP_038128849.1

13. Tryptophan synthase (indoleglycerol phosphate), EC 4.2.1.20
   C'-(3-Indolyl)-glycerol 3-phosphate -> Glyceraldehyde 3-phosphate + Indole  (cytosol)
   Genes: WP_038128849.1

14. Tryptophan synthase (indole), EC 4.2.1.20
   Indole + L-Serine -> H2O + L-Tryptophan  (cytosol)
   Genes: WP_038127365.1

15. Phenylalanine transaminase, EC 2.6.1.9
   2-Oxoglutarate + L-Phenylalanine <-> L-Glutamate + Phenylpyruvate  (cytosol)
   Genes: WP_038127278.1 or WP_038127400.1 or WP_038127764.1 or WP_038128773.1 or WP_038129040.1 or WP_038129427.1 or WP_038132839.1 or WP_038132923.1 or WP_038133217.1

16. Tyrosine transaminase, EC 2.6.1.1, 2.6.1.5, 2.6.1.57
   2-Oxoglutarate + L-Tyrosine <-> 3-(4-Hydroxyphenyl)pyruvate + L-Glutamate  (cytosol)
   Genes: WP_038127278.1 or WP_038127400.1 or WP_038127764.1 or WP_038129040.1 or WP_038129427.1 or WP_038132839.1 or WP_038133217.1

17. Chorismate mutase, EC 5.4.99.5
   Chorismate -> Prephenate  (cytosol)
   Genes: WP_038128232.1 or WP_038131973.1

18. Prephenate dehydrogenase, EC 1.3.1.12
   Nicotinamide adenine dinucleotide + Prephenate -> 3-(4-Hydroxyphenyl)pyruvate + CO2 + Nicotinamide adenine dinucleotide - reduced  (cytosol)
   Genes: WP_038127376.1 or WP_038128232.1 or WP_038129430.1 or WP_038131973.1

19. Prephenate dehydratase, EC 4.2.1.91
   H+ + Prephenate -> CO2 + H2O + Phenylpyruvate  (cytosol)
   Genes: WP_051697317.1

20. Indolepyruvate ferredoxin oxidoreductase
   Coenzyme A + Indolepyruvate + Ferredoxin (oxidized form 4:2) <-> CO2 + H+ + Ferredoxin (reduced form 4:2) + S-2-(indol-3-yl)acetyl-CoA  (cytosol)

Genes: WP_038127405.1, WP_038127402.1, WP_038127404.1, WP_038128232.1, WP_038131973.1, WP_038128582.1, WP_038128112.1, WP_038132551.1, WP_038130139.1, WP_038127406.1, WP_038127278.1, WP_038127400.1, WP_038127764.1, WP_038128773.1, WP_038129040.1, WP_038129427.1, WP_038132839.1, WP_038132923.1, WP_038133217.1, WP_038127376.1, WP_038129430.1, WP_051697317.1, WP_051696957.1, WP_038128380.1, WP_038132744.1, WP_038127365.1, WP_038128849.1